L-methionine biosynthesis via de novo pathway in Polynucleobacter brandtiae

Class: Amino-acid biosynthesis. Proteins placed by automatic annotation (unreviewed entries).

Sub-pathway: L-homoserine from L-aspartate
Step 1 of 3: aspartate kinase (EC 2.7.2.4). Genes: B0G85_0080 (A0A2M8VXY7)
  L-aspartate + ATP = 4-phospho-L-aspartate + ADP [RHEA:23776]
Step 2 of 3: aspartate-semialdehyde dehydrogenase (EC 1.2.1.11). Genes: asd (B0G85_0225, A0A2M8VY94)
  L-aspartate 4-semialdehyde + phosphate + NADP(+) = 4-phospho-L-aspartate + NADPH + H(+) [RHEA:24284]

Sub-pathway: O-succinyl-L-homoserine from L-homoserine
Step 1 of 1: homoserine O-succinyltransferase (EC 2.3.1.46). Genes: metXS (B0G85_1573, A0A2M8VQQ1)
  L-homoserine + succinyl-CoA = O-succinyl-L-homoserine + CoA [RHEA:22008]

Sub-pathway: L-homocysteine from O-succinyl-L-homoserine
Step 1 of 1. Genes: metZ (B0G85_0214, A0A2M8VYA0)
  O-succinyl-L-homoserine + hydrogen sulfide = L-homocysteine + succinate [RHEA:27826]

Sub-pathway: L-methionine from L-homocysteine (MetH route)
Step 1 of 1: methionine synthase (EC 2.1.1.13). Genes: B0G85_1541 (A0A2M8VQI8)
  (6S)-5-methyl-5,6,7,8-tetrahydrofolate + L-homocysteine = (6S)-5,6,7,8-tetrahydrofolate + L-methionine [RHEA:11172]

Not placed at a step:
Other members. Genes: B0G85_0559 (A0A2M8VZ80)
